Organism: Cicer arietinum ICC4958
Source: Carietinum_icc4958Cyc enzyme list, placed on PMN pathways by enzyme name (computationally predicted pathway/genome database)

Reaction steps:
1. L-cysteine + an unsulfurated [sulfur carrier] => L-alanine + a sulfurated [sulfur carrier] (EC 2.8.1.7)
   enzyme: cysteine desulfurase, encoded by Ca_13668, Ca_15844, Ca_15845, Ca_18557, Ca_18737

Genes (5): Ca_13668, Ca_15844, Ca_15845, Ca_18557, Ca_18737

The pathway described above is: L-cysteine degradation IV

Identifier: PWY-8452
Pathway class: L-cysteine Degradation
Evidence in the reference record: experimental
